# External stimuli response > temperature > sensing and signalling > temperature sensor protein (PHY-B)

Organism: Ananas comosus
Source: MapMan bin assignment (PLAZA 5.0)

Genes assigned to this bin (1):
- LOC109723947 (phytochrome B-like)

Identifier: 26.4.1.2
Parent bin: External stimuli response > temperature > sensing and signalling
